One subsystem of Gut microbiome atlas model msp_1249, a genome-scale metabolic model of unclassified Prevotella (metagenomic species pangenome msp_1249): 9 reactions.
The model file names no subsystems; reactions are grouped by the subsystem or pathway that their identifiers have in BiGG, VMH, KEGG or MetaCyc, so a group may be only a fragment of its pathway.

- H2O + Chitobiose -> 2 N-Acetyl-D-glucosamine in the cytosol. Hexosaminidase (EC 3.2.1.52), no gene assigned.
- ATP + GLUM -> ADP + D-Glucosamine phosphate in the cytosol. ATP:D-glucosamine phosphotransferase (EC 2.7.1.1, 2.7.1.8), no gene assigned.
- D-Glucosamine1-phosphate <-> D-Glucosamine phosphate in the cytosol. D-Glucosamine 1-phosphate 1,6-phosphomutase (EC 5.4.2.10, 5.4.2.2), no gene assigned.
- Acetyl-CoA + D-Glucosamine1-phosphate -> CoA + H+ + N-Acetyl-D-glucosamine1-phosphate in the cytosol. Acetyl-CoA:D-glucosamine-1-phosphate N-acetyltransferase (EC 2.3.1.157, 2.3.1.4), no gene assigned.
- UTP + N-Acetyl-D-glucosamine1-phosphate <-> PPi + UDP-N-acetylglucosamine in the cytosol. UTP:N-acetyl-alpha-D-glucosamine-1-phosphate uridylyltransferase (EC 2.7.7.23), no gene assigned.
- UDP-N-acetylglucosamine + Phosphoenolpyruvate <-> Phosphate + H+ + UDP-N-acetylglucosamine enolpyruvate in the cytosol. Phosphoenolpyruvate:UDP-N-acetyl-D-glucosamine (EC 2.5.1.7), no gene assigned.
- NADH + H+ + UDP-N-acetylglucosamine enolpyruvate -> NAD + UDP-MurNAc in the cytosol. UDP-N-acetylmuramate:NADP+ oxidoreductase (EC 1.1.1.158), no gene assigned.
- NADPH + H+ + UDP-N-acetylglucosamine enolpyruvate -> NADP + UDP-MurNAc in the cytosol. UDP-N-acetylmuramate:NADP+ oxidoreductase (EC 1.1.1.158), no gene assigned.
- Undecaprenylphosphate + UDP-L-Ara4FN <-> UDP + Undecaprenyl phosphate alpha-L-Ara4FN in the cytosol. rxn07476 (EC 2.7.8.-), no gene assigned.

Subsystem: Amino sugar and nucleotide sugar metabolism